Gluconeogenesis in Vreelandella zhuhanensis

Class: Carbohydrate biosynthesis. Proteins placed by automatic annotation (unreviewed entries).

Member: pyruvate, water dikinase (EC 2.7.9.2). Genes: ppsA (GPM19_00145, A0A7X3GXN4), ppsA (GPM19_13110, A0A7X3H2Q4)
  pyruvate + ATP + H2O = phosphoenolpyruvate + AMP + phosphate + 2 H(+) [RHEA:11364]
Member: glucose-6-phosphate isomerase (EC 5.3.1.9). Genes: pgi (GPM19_01590, A0A7X3GY83)
  alpha-D-glucose 6-phosphate = beta-D-fructose 6-phosphate [RHEA:11816]
Member: triose-phosphate isomerase (EC 5.3.1.1). Genes: tpiA (GPM19_06370, A0A7X3GZN5), tpiA (GPM19_13140, A0A7X3KR30)
  D-glyceraldehyde 3-phosphate = dihydroxyacetone phosphate [RHEA:18585]
Member: phosphoenolpyruvate carboxykinase (ATP) (EC 4.1.1.49). Genes: pckA (GPM19_05540, A0A7X3KPR6)
  oxaloacetate + ATP = phosphoenolpyruvate + ADP + CO2 [RHEA:18617]
